Acetyl-CoA biosynthesis in Enterobacillus tribolii

Class: Metabolic intermediate biosynthesis. Proteins placed by automatic annotation (unreviewed entries).

Sub-pathway: acetyl-CoA from acetate
Step 1 of 2: acetate kinase (EC 2.7.2.1). Genes: ackA (C8D90_10440, A0A370QRN6), ackA (C8D90_104271, A0A370QT59)
  acetate + ATP = acetyl phosphate + ADP [RHEA:11352]
Step 2 of 2: phosphate acetyltransferase (EC 2.3.1.8). Genes: C8D90_10441 (A0A370QRL3)
  acetyl-CoA + phosphate = acetyl phosphate + CoA [RHEA:19521]
